Pyruvate fermentation to lactate in Ursus americanus

Class: Fermentation. Proteins placed by automatic annotation (unreviewed entries).

Sub-pathway: (S)-lactate from pyruvate
Step 1 of 1: L-lactate dehydrogenase (EC 1.1.1.27). Genes: LDHAL6B (A0A452RXX3), LDHA (A0A452RY45), ENSUAMG00000019119.1 (A0A452RY61)
  (S)-lactate + NAD(+) = pyruvate + NADH + H(+) [RHEA:23444]
